# Lysine degradation - Nocardioides sp. JS614
KEGG pathway nca00310
Organism: Nocardioides sp. JS614 (Prokaryotes > Bacteria > Actinomycetota > Nocardioides)
Projected from a reference pathway through KEGG orthologs, so not all of it need apply to this organism.
Class: Metabolism > Amino acid metabolism

Reactions
* 5-Aminopentanoate <=> 5-Oxopentanoate. 5-Aminopentanoate + 2-Oxoglutarate <=> 5-Oxopentanoate + L-Glutamate (R02274, EC 2.6.1.48). Catalysed by 4-aminobutyrate aminotransferase / (S)-3-amino-2-methylpropionate transaminase / 5-aminovalerate transaminase: Noca_0645, Noca_3205.
* 5-Oxopentanoate <=> Glutarate. 5-Oxopentanoate + NAD+ + H2O <=> Glutarate + NADH + H+ (R02401, EC 1.2.1.20). Catalysed by succinate-semialdehyde dehydrogenase / glutarate-semialdehyde dehydrogenase: Noca_0646, Noca_0692, Noca_1116, Noca_1188, Noca_3633, Noca_4004, Noca_4188, Noca_4473, Noca_4598.
* (S)-2-Hydroxyglutarate => 2-Oxoglutarate. (S)-2-Hydroxyglutarate + Quinone <=> 2-Oxoglutarate + Hydroquinone (R12217, EC 1.1.5.13). Catalysed by (S)-2-hydroxyglutarate dehydrogenase: Noca_0034.
* Glutaryl-CoA => Crotonoyl-CoA. Glutaryl-CoA + Electron-transferring flavoprotein <=> Crotonoyl-CoA + Reduced electron-transferring flavoprotein + CO2 (R02488, EC 1.3.8.6). Catalysed by glutaryl-CoA dehydrogenase: Noca_4292.
* Crotonoyl-CoA => (S)-3-Hydroxybutanoyl-CoA. (S)-3-Hydroxybutanoyl-CoA <=> Crotonoyl-CoA + H2O (R03026, EC 4.2.1.17). Catalysed by enoyl-CoA hydratase: Noca_1521, Noca_1813; 3-hydroxyacyl-CoA dehydrogenase / enoyl-CoA hydratase / 3-hydroxybutyryl-CoA epimerase: Noca_4562.
* (S)-3-Hydroxybutanoyl-CoA <=> Acetoacetyl-CoA. (S)-3-Hydroxybutanoyl-CoA + NAD+ <=> Acetoacetyl-CoA + NADH + H+ (R01975, EC 1.1.1.35). Catalysed by 3-hydroxyacyl-CoA dehydrogenase / enoyl-CoA hydratase / 3-hydroxybutyryl-CoA epimerase: Noca_4562.
* Acetoacetyl-CoA => Acetyl-CoA. 2 Acetyl-CoA <=> CoA + Acetoacetyl-CoA (R00238, EC 2.3.1.9). Catalysed by acetyl-CoA C-acetyltransferase: Noca_1371, Noca_1797, Noca_1828, Noca_2734, Noca_2847, Noca_4142, Noca_4563.
* Enzyme N6-(dihydrolipoyl)lysine => Enzyme N6-(lipoyl)lysine. Enzyme N6-(dihydrolipoyl)lysine + NAD+ <=> Enzyme N6-(lipoyl)lysine + NADH + H+ (R07618, EC 1.8.1.4). Catalysed by dihydrolipoyl dehydrogenase: Noca_2304, Noca_3518.
* L-Lysine <=> (3S)-3,6-Diaminohexanoate (R00461, EC 5.4.3.2). Catalysed by lysine 2,3-aminomutase: Noca_2661.
* (3S)-3,6-Diaminohexanoate <=> (3S,5S)-3,5-Diaminohexanoate (R03275, EC 5.4.3.3). Catalysed by beta-lysine 5,6-aminomutase alpha subunit: Noca_2663; beta-lysine 5,6-aminomutase beta subunit: Noca_2664.
* (3S,5S)-3,5-Diaminohexanoate <=> (S)-5-Amino-3-oxohexanoic acid. (3S,5S)-3,5-Diaminohexanoate + H2O + NAD+ <=> (S)-5-Amino-3-oxohexanoic acid + Ammonia + NADH + H+ (R03349, EC 1.4.1.11). Catalysed by L-erythro-3,5-diaminohexanoate dehydrogenase: Noca_2662.
* (S)-5-Amino-3-oxohexanoic acid => Acetoacetate + L-3-Aminobutyryl-CoA. (S)-5-Amino-3-oxohexanoic acid + Acetyl-CoA <=> L-3-Aminobutyryl-CoA + Acetoacetate (R10564, EC 2.3.1.247). Catalysed by 3-keto-5-aminohexanoate cleavage enzyme: Noca_4226.
* L-3-Aminobutyryl-CoA => Crotonoyl-CoA. L-3-Aminobutyryl-CoA <=> Crotonoyl-CoA + Ammonia (R03030, EC 4.3.1.14). Catalysed by 3-aminobutyryl-CoA ammonia-lyase: Noca_2665.
* D-Lysine <=> (2R,5S)-2,5-Diaminohexanoate (R02852, EC 5.4.3.3). Catalysed by beta-lysine 5,6-aminomutase alpha subunit: Noca_2663; beta-lysine 5,6-aminomutase beta subunit: Noca_2664.
* 4-Trimethylammoniobutanal => 4-Trimethylammoniobutanoate. 4-Trimethylammoniobutanal + NAD+ + H2O <=> 4-Trimethylammoniobutanoate + NADH + H+ (R03283, EC 1.2.1.3). Catalysed by aldehyde dehydrogenase (NAD+): Noca_3529, Noca_3634.

Compounds on the reference map, across all species
Acetyl-CoA; 2-Oxoglutarate; Glycine; Succinate; L-Lysine; Thiamin diphosphate; Butanoyl-CoA; Acetoacetate; 2-Oxoadipate; Acetoacetyl-CoA; L-Pipecolate; 5-Aminopentanoate; N6-(L-1,3-Dicarboxypropyl)-L-lysine; (S)-2,3,4,5-Tetrahydropyridine-2-carboxylate; Carnitine; Glutarate; Glutaryl-CoA; D-Lysine; Crotonoyl-CoA; L-2-Aminoadipate; 5-Aminopentanamide; (R)-2-Hydroxyglutarate; (3S)-3,6-Diaminohexanoate; (S)-3-Hydroxybutanoyl-CoA; 4-Trimethylammoniobutanal; 4-Trimethylammoniobutanoate; (3S,5S)-3,5-Diaminohexanoate; Procollagen 5-hydroxy-L-lysine; (3S)-3-Hydroxy-N6,N6,N6-trimethyl-L-lysine; Cadaverine; Protein lysine; N6-Acetyl-L-lysine; 5-Acetamidopentanoate; (S)-2-Hydroxyglutarate; 6-Amino-2-oxohexanoate; 5-Oxopentanoate; 5-Phosphooxy-L-lysine; (S)-5-Amino-3-oxohexanoic acid; N6,N6,N6-Trimethyl-L-lysine; D-Lysopine; L-2-Aminoadipate 6-semialdehyde; Delta1-Piperideine-2-carboxylate; 5-(D-Galactosyloxy)-L-lysine-procollagen; (2R,5S)-2,5-Diaminohexanoate; L-3-Aminobutyryl-CoA; Protein N6-methyl-L-lysine; Protein N6,N6-dimethyl-L-lysine; Protein N6,N6,N6-trimethyl-L-lysine; 6-Acetamido-2-oxohexanoate; 2-Amino-5-oxohexanoate; [Dihydrolipoyllysine-residue succinyltransferase] S-glutaryldihydrolipoyllysine; 5-Aminopentanal; Enzyme N6-(lipoyl)lysine; Enzyme N6-(dihydrolipoyl)lysine; L-Hydroxylysine; 4-Carboxy-1-hydroxybutyryl-ThPP

Related pathways
* Citrate cycle (TCA cycle); Lysine biosynthesis; Penicillin and cephalosporin biosynthesis; Biotin metabolism
